A KEGG organism pathway
Organism: Paragemmobacter aquarius (Prokaryotes > Bacteria > Alphaproteobacteria > Paragemmobacter)
Derived from the reference map by orthology, which does not show that the pathway is active here.

Reactions:
* Anthranilate => Anthraniloyl-CoA. ATP + Anthranilate + CoA <=> AMP + Diphosphate + Anthraniloyl-CoA (R00982, EC 6.2.1.32). Catalysed by 2-aminobenzoate-CoA ligase: HYN69_13460.
* Anthraniloyl-CoA => 2-Amino-5-oxocyclohex-1-enecarbonyl-CoA. Anthraniloyl-CoA + Oxygen + 2 NADH + 2 H+ <=> 2-Amino-5-oxocyclohex-1-enecarbonyl-CoA + H2O + 2 NAD+ (R03998, EC 1.14.13.40). Catalysed by anthraniloyl-CoA monooxygenase: HYN69_07200.
* Anthraniloyl-CoA => 2-Amino-5-oxocyclohex-1-enecarbonyl-CoA. Anthraniloyl-CoA + Oxygen + 2 NADPH + 2 H+ <=> 2-Amino-5-oxocyclohex-1-enecarbonyl-CoA + H2O + 2 NADP+ (R03999, EC 1.14.13.40). Catalysed by anthraniloyl-CoA monooxygenase: HYN69_07200.
* Benzamide => Benzoate. Benzamide + H2O <=> Benzoate + Ammonia (R05590, EC 3.5.1.4). Catalysed by amidase: HYN69_03980, HYN69_04005, HYN69_04840, HYN69_06190.

This pathway is Aminobenzoate degradation - Paragemmobacter aquarius.
KEGG pathway geh00627
Class: Metabolism > Xenobiotics biodegradation and metabolism
